Organism: Robertkochia marina. Proteins placed by automatic annotation (unreviewed entries).

Sub-pathway: L-leucine from 3-methyl-2-oxobutanoate
Step 2 of 4: 3-isopropylmalate dehydratase (EC 4.2.1.33). Genes: leuD (E7Z59_08575, A0A4S3LZW9), leuC (E7Z59_08580, A0A4S3M045)
  (2R,3S)-3-isopropylmalate = (2S)-2-isopropylmalate [RHEA:32287]
Step 3 of 4: 3-isopropylmalate dehydrogenase (EC 1.1.1.85). Genes: leuB (E7Z59_08570, A0A4S3M281)
  (2R,3S)-3-isopropylmalate + NAD(+) = 4-methyl-2-oxopentanoate + CO2 + NADH [RHEA:32271]
Step 4 of 4: branched-chain-amino-acid transaminase (EC 2.6.1.42). Genes: E7Z59_06740 (A0A4S3M080)
  L-valine + 2-oxoglutarate = 3-methyl-2-oxobutanoate + L-glutamate [RHEA:24813]
  L-isoleucine + 2-oxoglutarate = (S)-3-methyl-2-oxopentanoate + L-glutamate [RHEA:24801]
  L-leucine + 2-oxoglutarate = 4-methyl-2-oxopentanoate + L-glutamate [RHEA:18321]

Pathway: L-leucine biosynthesis (amino-acid biosynthesis) in Robertkochia marina.
